AGORA2 Bacteroides acidifaciens ERR2221208: Valine, leucine, and isoleucine metabolism
Organism: Bacteroides acidifaciens ERR2221208
20 reactions and 11 genes.

1. (R)-2,3-Dihydroxy-3-methylpentanoate:NADP+ oxidoreductase, EC 1.1.1.86
   (R)-2,3-Dihydroxy-3-methylpentanoate + Nicotinamide adenine dinucleotide phosphate ⇌ (R)-3-Hydroxy-3-methyl-2-oxopentanoate + proton + Nicotinamide adenine dinucleotide phosphate - reduced  (cytosol)
   Genes: ERR2221208.contigs.RAST.CDS.2340

2. (S)-2-Aceto-2-hydroxybutanoate isomerase, EC 1.1.1.86, 5.4.99.3
   (S)-2-Aceto-2-hydroxybutanoate ⇌ (R)-3-Hydroxy-3-methyl-2-oxopentanoate  (cytosol)
   Genes: ERR2221208.contigs.RAST.CDS.2340

3. dihydroxy-acid dehydratase (2,3-dihydroxy-3-methylbutanoate), EC 4.2.1.9
   (R)-2,3-Dihydroxy-3-methylbutanoate → 3-methyl-2-oxobutanoate + Water  (cytosol)
   Genes: ERR2221208.contigs.RAST.CDS.2344

4. 3-methyl-2-oxobutanoate synthase, EC 2.3.3.13, 4.1.3.12
   3-Carboxy-3-hydroxy-4-methylpentanoate + Coenzyme A + proton ⇌ 3-methyl-2-oxobutanoate + Acetyl-CoA + Water  (cytosol)
   Genes: ERR2221208.contigs.RAST.CDS.1228

5. Valine Transaminase, EC 2.6.1.42, 2.6.1.6
   2-Oxoglutarate + L-valine ⇌ 3-methyl-2-oxobutanoate + L-glutamate  (cytosol)
   Genes: ERR2221208.contigs.RAST.CDS.3816

6. Isoleucine Transaminase, EC 2.6.1.42
   2-Oxoglutarate + L-isoleucine ⇌ 3-methyl-2-oxopentanoate + L-glutamate  (cytosol)
   Genes: ERR2221208.contigs.RAST.CDS.3816

7. 2-oxoisovalerate dehydrogenase (acylating; 3-methyl-2-oxopentanoate), EC 1.2.1.25
   3-methyl-2-oxopentanoate + Coenzyme A + Nicotinamide adenine dinucleotide → 2-methylbutanoyl-CoA(4-) + Carbon dioxide + Nicotinamide adenine dinucleotide - reduced  (cytosol)

8. Leucine Transaminase, EC 2.6.1.42, 2.6.1.6, 2.6.1.67
   2-Oxoglutarate + L-leucine ⇌ 4-methyl-2-oxopentanoate + L-glutamate  (cytosol)
   Genes: ERR2221208.contigs.RAST.CDS.3816

9. 2-oxoisovalerate dehydrogenase (acylating; 4-methyl-2-oxopentaoate), EC 1.2.1.25
   4-methyl-2-oxopentanoate + Coenzyme A + Nicotinamide adenine dinucleotide ⇌ Carbon dioxide + Isovaleryl-CoA + Nicotinamide adenine dinucleotide - reduced  (cytosol)

10. Dihydroxy-acid dehydratase (2,3-dihydroxy-3-methylpentanoate), EC 4.2.1.9
   (R)-2,3-Dihydroxy-3-methylpentanoate → 3-methyl-2-oxopentanoate + Water  (cytosol)
   Genes: ERR2221208.contigs.RAST.CDS.2344

11. 3-isopropylmalate dehydrogenase (EC 1.1.1.85)
   3-Carboxy-2-hydroxy-4-methylpentanoate + Nicotinamide adenine dinucleotide ⇌ 3-Carboxy-4-methyl-2-oxopentanoate + proton + Nicotinamide adenine dinucleotide - reduced  (cytosol)
   Genes: ERR2221208.contigs.RAST.CDS.1224

12. 3-isopropylmalate dehydratase, EC 4.2.1.33
   3-Carboxy-2-hydroxy-4-methylpentanoate ⇌ 2-Isopropylmaleate + Water  (cytosol)
   Genes: ERR2221208.contigs.RAST.CDS.1226 or ERR2221208.contigs.RAST.CDS.1227 or (ERR2221208.contigs.RAST.CDS.1226 and ERR2221208.contigs.RAST.CDS.1227)

13. 2-isopropylmalate hydratase, EC 4.2.1.33
   2-Isopropylmaleate + Water ⇌ 3-Carboxy-3-hydroxy-4-methylpentanoate  (cytosol)
   Genes: ERR2221208.contigs.RAST.CDS.1226 or ERR2221208.contigs.RAST.CDS.1227 or (ERR2221208.contigs.RAST.CDS.1226 and ERR2221208.contigs.RAST.CDS.1227)

14. ketol-acid reductoisomerase (2,3-dihydroxy-3-methylbutanoate), EC 1.1.1.86
   (R)-2,3-Dihydroxy-3-methylbutanoate + Nicotinamide adenine dinucleotide phosphate ⇌ (S)-2-Acetolactate + proton + Nicotinamide adenine dinucleotide phosphate - reduced  (cytosol)
   Genes: ERR2221208.contigs.RAST.CDS.2340

15. 2-Acetolactate pyruvate-lyase (carboxylating), EC 2.2.1.6
   (S)-2-Acetolactate + Thiamine diphosphate ⇌ Hydroxy ethyl Thiamin diphosphate + Pyruvate  (cytosol)
   Genes: ERR2221208.contigs.RAST.CDS.2342 and ERR2221208.contigs.RAST.CDS.2343

16. (S)-2-Aceto-2-hydroxybutanoate pyruvate-lyase (carboxylating), EC 2.2.1.6
   2-Oxobutanoate + Hydroxy ethyl Thiamin diphosphate ⇌ (S)-2-Aceto-2-hydroxybutanoate + Thiamine diphosphate  (cytosol)
   Genes: ERR2221208.contigs.RAST.CDS.2343 and ERR2221208.contigs.RAST.CDS.2342

17. pyruvatethiamin diphosphate acetaldehydetransferase, EC 2.2.1.6
   proton + Pyruvate + Thiamine diphosphate → Carbon dioxide + Hydroxy ethyl Thiamin diphosphate  (cytosol)
   Genes: ERR2221208.contigs.RAST.CDS.2342 and ERR2221208.contigs.RAST.CDS.2343

18. (S)-2-Acetolactate isomerase, EC 5.4.99.3, 1.1.1.86
   (S)-2-Acetolactate ⇌ 2-Oxo-3-hydroxyisovalerate  (cytosol)
   Genes: ERR2221208.contigs.RAST.CDS.2340

19. ketol-acid reductoisomerase (2,3-dihydroxy-3-methylbutanoate), EC 1.1.1.86
   (R)-2,3-Dihydroxy-3-methylbutanoate + Nicotinamide adenine dinucleotide phosphate ⇌ 2-Oxo-3-hydroxyisovalerate + proton + Nicotinamide adenine dinucleotide phosphate - reduced  (cytosol)
   Genes: ERR2221208.contigs.RAST.CDS.2340

20. Methylmalonyl Coenzyme A Decarboxylase, EC 4.1.1.9
   proton + (S)-methylmalonyl-CoA(5-) → Carbon dioxide + Propanoyl-CoA  (cytosol)
   Genes: ERR2221208.contigs.RAST.CDS.780 or ERR2221208.contigs.RAST.CDS.777